Ubiquinone biosynthesis in Lotus japonicus

Class: Cofactor biosynthesis. Proteins placed by automatic annotation (unreviewed entries).

Member: 3-demethylubiquinol 3-O-methyltransferase (EC 2.1.1.64); polyprenyldihydroxybenzoate methyltransferase (EC 2.1.1.114). Genes: COQ3 (I3SGG9)
  a 3-demethylubiquinol + S-adenosyl-L-methionine = a ubiquinol + S-adenosyl-L-homocysteine + H(+) [RHEA:44380]
  a 3-demethylubiquinone + S-adenosyl-L-methionine = a ubiquinone + S-adenosyl-L-homocysteine [RHEA:81215]
  a 3,4-dihydroxy-5-(all-trans-polyprenyl)benzoate + S-adenosyl-L-methionine = a 4-hydroxy-3-methoxy-5-(all-trans-polyprenyl)benzoate + S-adenosyl-L-homocysteine + H(+) [RHEA:44452]
